Cofactor and Prosthetic Group Biosynthesis in Meiothermus ruber DSM 1279
Subsystem of EMBL GEMs Meiothermus ruber DSM 1279, a genome-scale metabolic model of Meiothermus ruber DSM 1279. It holds 115 reactions and 81 genes.
The model file names no subsystems; reactions are grouped by the subsystem or pathway that their identifiers have in BiGG, VMH, KEGG or MetaCyc, so a group may be only a fragment of its pathway.

reaction | equation | compartment | EC | gene rule | PMID
ADCL: 4-aminobenzoate synthase | 4-amino-4-deoxychorismate => 4-Aminobenzoate + H+ + Pyruvate | cytosol | 4.1.3.38 | WP_013015192.1 | -
DHPS2: Dihydropteroate synthase | 4-Aminobenzoate + 6-hydroxymethyl-dihydropterin pyrophosphate => Dihydropteroate + Diphosphate | cytosol | 2.5.1.15 | - | -
DHFS: Dihydrofolate synthase | ATP + Dihydropteroate + L-Glutamate => ADP + 7,8-Dihydrofolate + H+ + Phosphate | cytosol | 6.3.2.17 | WP_013014880.1 | -
DHFR: Dihydrofolate reductase | 7,8-Dihydrofolate + H+ + NADPH <=> NADP+ + 5,6,7,8-Tetrahydrofolate | cytosol | 1.5.1.3 | WP_013014111.1 | -
DXPS: 1-deoxy-D-xylulose 5-phosphate synthase | Glyceraldehyde 3-phosphate + H+ + Pyruvate => CO2 + 1-deoxy-D-xylulose 5-phosphate | cytosol | 2.2.1.7 | WP_013012318.1 | -
DXPRIi: 1-deoxy-D-xylulose reductoisomerase | 1-deoxy-D-xylulose 5-phosphate + H+ + NADPH => 2-C-methyl-D-erythritol 4-phosphate + NADP+ | cytosol | 1.1.1.267 | WP_013014047.1 | -
MEPCT: 2-C-methyl-D-erythritol 4-phosphate cytidylyltransferase | 2-C-methyl-D-erythritol 4-phosphate + CTP + H+ => 4-(cytidine 5'-diphospho)-2-C-methyl-D-erythritol + Diphosphate | cytosol | 2.7.7.60 | WP_013012749.1 | -
CDPMEK: 4-(cytidine 5'-diphospho)-2-C-methyl-D-erythritol kinase | 4-(cytidine 5'-diphospho)-2-C-methyl-D-erythritol + ATP => 2-phospho-4-(cytidine 5'-diphospho)-2-C-methyl-D-erythritol + ADP + H+ | cytosol | 2.7.1.148 | WP_013012750.1 | -
MECDPS: 2-C-methyl-D-erythritol 2,4-cyclodiphosphate synthase | 2-phospho-4-(cytidine 5'-diphospho)-2-C-methyl-D-erythritol => 2-C-methyl-D-erythritol 2,4-cyclodiphosphate + CMP | cytosol | 4.6.1.12 | WP_036198666.1 | -
MECDPDH2: 2C-methyl-D-erythritol 2,4 cyclodiphosphate dehydratase | 2-C-methyl-D-erythritol 2,4-cyclodiphosphate + NADH => 1-hydroxy-2-methyl-2-(E)-butenyl 4-diphosphate + H2O + NAD+ | cytosol | - | WP_013014502.1 | -
DMPPS: 1-hydroxy-2-methyl-2-(E)-butenyl 4-diphosphate reductase (dmpp) | H+ + 1-hydroxy-2-methyl-2-(E)-butenyl 4-diphosphate + NADH => Dimethylallyl diphosphate + H2O + NAD+ | cytosol | 1.17.1.2 | WP_013012410.1 or WP_013014337.1 | -
DMATT: Dimethylallyltranstransferase | Dimethylallyl diphosphate + Isopentenyl diphosphate => Geranyl diphosphate + Diphosphate | cytosol | 2.5.1.1 | WP_013012312.1 or WP_013012688.1 | -
GRTT: Geranyltranstransferase | Geranyl diphosphate + Isopentenyl diphosphate => Farnesyl diphosphate + Diphosphate | cytosol | 2.5.1.10 | WP_013012312.1 or WP_013012688.1 or WP_013013093.1 or WP_015586313.1 | -
HEMEOS: Heme O synthase | Farnesyl diphosphate + H2O + Protoheme => Heme O + Diphosphate | cytosol | 2.5.1.- | WP_013012994.1 | -
OCTDPS: Octaprenyl pyrophosphate synthase | Farnesyl diphosphate + 5 Isopentenyl diphosphate => All-trans-Octaprenyl diphosphate + 5 Diphosphate | cytosol | 2.5.1.90 | WP_013012688.1 | -
DHNAOT: 1,4-dihydroxy-2-naphthoate octaprenyltransferase | 1,4-Dihydroxy-2-naphthoate + All-trans-Octaprenyl diphosphate => 2-Demethylmenaquinone 8 + CO2 + H+ + Diphosphate | cytosol | - | - | -
AMMQT8_2: S-adenosylmethione:2-demethylmenaquinone methyltransferase | 2-Demethylmenaquinone 8 + S-Adenosyl-L-methionine => S-Adenosyl-L-homocysteine + H+ + Menaquinone 8 | cytosol | - | WP_013013915.1 | -
UDCPDPS: Undecaprenyl diphosphate synthase | Farnesyl diphosphate + 8 Isopentenyl diphosphate => 8 Diphosphate + Undecaprenyl diphosphate | cytosol | 2.5.1, 2.5.1.31, 2.5.1. | WP_013013093.1 | -
IPDDI: Isopentenyl-diphosphate D-isomerase | Isopentenyl diphosphate <=> Dimethylallyl diphosphate | cytosol | 5.3.3.2 | WP_013012693.1 | -
IPDPS: 1-hydroxy-2-methyl-2-(E)-butenyl 4-diphosphate reductase (ipdp) | H+ + 1-hydroxy-2-methyl-2-(E)-butenyl 4-diphosphate + NADH => H2O + Isopentenyl diphosphate + NAD+ | cytosol | 1.17.1.2 | WP_013012410.1 or WP_013014337.1 | -
PDX5PS: Pyridoxine 5'-phosphate synthase | 1-deoxy-D-xylulose 5-phosphate + NAD+ + O-Phospho-4-hydroxy-L-threonine => CO2 + H+ + 2 H2O + NADH + Pyridoxine 5'-phosphate + Phosphate | cytosol | - | - | -
PDX5POi: Pyridoxine 5'-phosphate oxidase | O2 + Pyridoxine 5'-phosphate => Hydrogen peroxide + Pyridoxal 5'-phosphate | cytosol | 1.4.3.5 | WP_013014292.1 or WP_013015133.1 | -
ALATA_L2: Alanine transaminase | L-Alanine + Pyridoxal 5'-phosphate => Pyridoxamine 5'-phosphate + Pyruvate | cytosol | - | - | -
HYPOE: Hypothetical enyme | H2O + Pyridoxamine 5'-phosphate => Phosphate + Pyridoxamine | cytosol | 3.1.3.74 | - | -
PYDAMK: Pyridoxamine kinase | ATP + Pyridoxamine => ADP + H+ + Pyridoxamine 5'-phosphate | cytosol | 2.7.1.35 | WP_013014756.1 | -
PYAM5PO: Pyridoxamine 5'-phosphate oxidase | H2O + O2 + Pyridoxamine 5'-phosphate => Hydrogen peroxide + Ammonium + Pyridoxal 5'-phosphate | cytosol | 1.4.3.5 | WP_013014292.1 or WP_013015133.1 | -
PYDXPP: Pyridoxal 5-phosphate phosphatase | H2O + Pyridoxal 5'-phosphate => Phosphate + Pyridoxal | cytosol | 3.1.3.74 | WP_013013826.1 or WP_013014756.1 | -
PYDXK: Pyridoxal kinase | ATP + Pyridoxal => ADP + H+ + Pyridoxal 5'-phosphate | cytosol | 2.7.1.35 | WP_013014756.1 | -
PDXPP: Pyridoxine 5-phosphate phosphatase | H2O + Pyridoxine 5'-phosphate => Phosphate + Pyridoxine | cytosol | 3.1.3.74 | WP_013013826.1 or WP_013014756.1 | -
PYDXNK: Pyridoxine kinase | ATP + Pyridoxine => ADP + H+ + Pyridoxine 5'-phosphate | cytosol | 2.7.1.35 | WP_013014756.1 | -
THZPSN: Thiazole phosphate synthesis | ATP + L-Cysteine + 1-deoxy-D-xylulose 5-phosphate + L-Tyrosine => 4-Methyl-5-(2-phosphoethyl)-thiazole + L-Alanine + AMP + CO2 + H+ + H2O + Diphosphate + 4-Hydroxy-benzyl alcohol | cytosol | - | WP_013014296.1 | -
TMPPP: Thiamine-phosphate diphosphorylase | 2-Methyl-4-amino-5-hydroxymethylpyrimidine diphosphate + 4-Methyl-5-(2-phosphoethyl)-thiazole + H+ => Diphosphate + Thiamin monophosphate | cytosol | 2.5.1.3 | WP_013014294.1 or WP_013014299.1 | -
TMPK: Thiamine-phosphate kinase | ATP + Thiamin monophosphate => ADP + Thiamine diphosphate | cytosol | 2.7.4.16 | - | -
AMMQLT8: S-adenosylmethione:2-demthylmenaquinole methyltransferase (menaquinone 8) | 2-Demethylmenaquinol 8 + S-Adenosyl-L-methionine => S-Adenosyl-L-homocysteine + H+ + Menaquinol 8 | cytosol | 2.1.1.163 | WP_013013915.1 | -
AMPMS2: 4-amino-2-methyl-5-phosphomethylpyrimidine synthetase | 5-amino-1-(5-phospho-D-ribosyl)imidazole + H2O + NAD+ => 4-Amino-2-methyl-5-phosphomethylpyrimidine + 2 Formate + 3 H+ + NADH | cytosol | - | WP_013014298.1 | -
PMPK: Phosphomethylpyrimidine kinase | 4-Amino-2-methyl-5-phosphomethylpyrimidine + ATP => 2-Methyl-4-amino-5-hydroxymethylpyrimidine diphosphate + ADP | cytosol | 2.7.4.7 | WP_013014299.1 | -
ASP1DC: Aspartate 1-decarboxylase | L-Aspartate + H+ => Beta-Alanine + CO2 | cytosol | 4.1.1.15 | WP_013014000.1 | -
PANTS: Pantothenate synthase | Beta-Alanine + ATP + (R)-Pantoate => AMP + H+ + (R)-Pantothenate + Diphosphate | cytosol | 6.3.2.1 | WP_013012774.1 | -
PNTK: Pantothenate kinase | ATP + (R)-Pantothenate => D-4'-Phosphopantothenate + ADP + H+ | cytosol | 2.7.1.33 | WP_013014301.1 or WP_013014613.1 | -
PPNCL2: Phosphopantothenate-cysteine ligase | D-4'-Phosphopantothenate + CTP + L-Cysteine => N-((R)-4-Phosphopantothenoyl)-L-cysteine + CMP + H+ + Diphosphate | cytosol | 6.3.2.5 | WP_013014300.1 | -
PPCDC: Phosphopantothenoylcysteine decarboxylase | N-((R)-4-Phosphopantothenoyl)-L-cysteine + H+ => CO2 + Pantetheine 4'-phosphate | cytosol | 4.1.1.36 | WP_013014300.1 | -
PTPATi: Pantetheine-phosphate adenylyltransferase | ATP + H+ + Pantetheine 4'-phosphate => Dephospho-CoA + Diphosphate | cytosol | 2.7.7.3 | WP_013013653.1 | -
DPCOAK: Dephospho-CoA kinase | ATP + Dephospho-CoA => ADP + CoA + H+ | cytosol | 2.7.1.24 | WP_013013847.1 | -
BTS3r: Biotin synthase | Dethiobiotin + 2 Sulfur <=> Biotin + Hydrogen sulfide | cytosol | 2.8.1.6 | - | -
CHRPL: Chorismate pyruvate lyase | Chorismate => 4-Hydroxybenzoate + Pyruvate | cytosol | 4.1.3.40 | - | -
CPMPS: Cyclic pyranopterin monophosphate synthase | GTP + H2O => Cyclic pyranopterin monophosphate + Diphosphate | cytosol | 4.1.99.18 | WP_013014585.1 and WP_036199943.1 | -
MPTS: Molybdopterin synthase | Cyclic pyranopterin monophosphate + Cu2+ + 2 MoaD Protein with thiocarboxylate => 5 H+ + 2 MoaD Protein with carboxylate + Molybdopterin | cytosol | - | - | -
MPTSS: Molybdopterin synthase sulfurylase | ATP + H+ + MoaD Protein with carboxylate => MoaD Protein with bound AMP + Diphosphate | cytosol | - | - | -
MOADSUx: MoaD sulfuration (nadh, assumed) | IscS with bound sulfur + MoaD Protein with bound AMP + NADH => AMP + IscS sulfur acceptor protein + MoaD Protein with thiocarboxylate + NAD+ | cytosol | - | - | -
ICYSDS: ISC Cysteine desulfuration | L-Cysteine + IscS sulfur acceptor protein => L-Alanine + IscS with bound sulfur | cytosol | - | WP_013013857.1 | -
I2FE2SR: ISC [2Fe-2S] regeneration | [2Fe-1S] desulfurated iron-sulfur cluster + IscS with bound sulfur + IscU scaffold protein => 4 H+ + IscS sulfur acceptor protein + IscU with bound [2Fe-2S] cluster | cytosol | - | WP_013013857.1 and WP_013014562.1 | -
I2FE2SS2: ISC [2Fe-2S] Synthesis II | FADH2 + 2 Fe2+ + 2 IscS with bound sulfur + IscU with bound [2Fe-2S] cluster => FAD + 6 H+ + 2 IscS sulfur acceptor protein + IscU with two bound [2Fe-2S] clusters | cytosol | - | WP_013013857.1 and WP_013014562.1 | -
I4FE4SR: ISC [4Fe-4S] Reduction | FADH2 + 2 H+ + IscU with two bound [2Fe-2S] clusters => FAD + IscU with bound [4Fe-4S] cluster | cytosol | - | WP_013014562.1 or (WP_013013857.1 and WP_013014562.1) | -
I4FE4ST: ISC [4Fe-4S] Transfer | 4 H+ + IscU with bound [4Fe-4S] cluster => [4Fe-4S] iron-sulfur cluster + IscU scaffold protein | cytosol | - | WP_013013857.1 and WP_013014562.1 | -
LIPOS: Lipoate synthase | [4Fe-4S] iron-sulfur cluster + 2 S-Adenosyl-L-methionine + H+ + NAD+ + Octanoate (protein bound) => [2Fe-2S] iron-sulfur cluster + 2 5'-Deoxyadenosine + 2 Fe2+ + Lipoate (protein bound) + 2 L-Methionine + NADH | cytosol | - | WP_013014033.1 | -
BTS5: Biotin synthase | [2Fe-2S] iron-sulfur cluster + S-Adenosyl-L-methionine + Dethiobiotin => [2Fe-1S] desulfurated iron-sulfur cluster + Biotin + 5'-Deoxyadenosine + H+ + L-Methionine | cytosol | - | - | -
5DOAN: 5'-deoxyadenosine nuclosidase | 5'-Deoxyadenosine + H2O => 5'-deoxyribose + Adenine | cytosol | - | - | -
FCLT: Ferrochelatase | Fe2+ + Protoporphyrin => 2 H+ + Protoheme | cytosol | 4.99.1.1 | - | -
SHCHF: Sirohydrochlorin ferrochelatase | Fe2+ + Sirohydrochlorin => 3 H+ + Siroheme | cytosol | 4.99.1.4 | WP_013013137.1 or WP_013013138.1 | -
I2FE2ST: ISC [2Fe-2S] Transfer | 4 H+ + IscU with bound [2Fe-2S] cluster => [2Fe-2S] iron-sulfur cluster + IscU scaffold protein | cytosol | - | WP_013013857.1 and WP_013014562.1 | -
MPTAT: Molybdopterin adenylyltransferase | ATP + H+ + Molybdopterin => Adenylated molybdopterin + Diphosphate | cytosol | 2.7.7.75 | WP_013012505.1 | -
BMOCOS: Bis-molybdenum cofactor synthase | Molybdenum cofactor + Adenylated molybdopterin => AMP + Bis-molybdenum cofactor + Cu2+ | cytosol | - | WP_013015064.1 | -
BMOGDS1: Bis-molybdopterin guanine dinucleotide synthase (single GDP) | Bis-molybdenum cofactor + GTP + H+ => Bis-molybdopterin mono-guanine dinucleotide + Diphosphate | cytosol | - | WP_013014766.1 | -
BMOGDS2: Bis-molybdopterin guanine dinucleotide synthase | Bis-molybdopterin mono-guanine dinucleotide + GTP + H+ => Bis-molybdopterin guanine dinucleotide + Diphosphate | cytosol | - | WP_013014766.1 | -
MOCOS: Molybdenum cofactor synthase | 2 H+ + Molybdate + Adenylated molybdopterin => AMP + Cu2+ + H2O + Molybdenum cofactor | cytosol | - | WP_013015064.1 | -
DB4PS: 3,4-Dihydroxy-2-butanone-4-phosphate synthase | D-Ribulose 5-phosphate => 3,4-dihydroxy-2-butanone 4-phosphate + Formate + H+ | cytosol | 4.1.99.12 | WP_013013534.1 | -
RBFSa: Riboflavin synthase | 4-(1-D-Ribitylamino)-5-aminouracil + 3,4-dihydroxy-2-butanone 4-phosphate => 6,7-Dimethyl-8-(1-D-ribityl)lumazine + 2 H2O + Phosphate | cytosol | 2.5.1.78 | WP_013013537.1 or (WP_013013535.1 and WP_013013537.1) | -
RBFSb: Riboflavin synthase | 2 6,7-Dimethyl-8-(1-D-ribityl)lumazine => 4-(1-D-Ribitylamino)-5-aminouracil + Riboflavin | cytosol | 2.5.1.9 | WP_013013535.1 or WP_013013537.1 or (WP_013013535.1 and WP_013013537.1) | -
FLVRx: Flavin reductase (NAD) | H+ + NADH + Riboflavin => NAD+ + Reduced riboflavin | cytosol | 1.5.1.41 | WP_013012481.1 | -
RBFK: Riboflavin kinase | ATP + Riboflavin => ADP + FMN + H+ | cytosol | 2.7.1.26 | WP_013013280.1 | -
FMNAT: FMN adenylyltransferase | ATP + FMN + H+ => FAD + Diphosphate | cytosol | 2.7.7.2 | WP_013013280.1 | -
FMNRx: FMN reductase | FMN + H+ + NADH => Reduced FMN + NAD+ | cytosol | 1.5.1.42 | WP_013014363.1 | -
E4PD: Erythrose 4-phosphate dehydrogenase | D-Erythrose 4-phosphate + H2O + NAD+ <=> 4-Phospho-D-erythronate + 2 H+ + NADH | cytosol | 1.2.1.72 | WP_013013229.1 | -
PERD: Erythronate 4-phosphate (4per) dehydrogenase | 4-Phospho-D-erythronate + NAD+ <=> H+ + NADH + 2-Oxo-3-hydroxy-4-phosphobutanoate | cytosol | 1.1.1.290 | WP_013012472.1 | -
OHPBAT: O-Phospho-4-hydroxy-L-threonine:2-oxoglutarate aminotransferase | L-Glutamate + 2-Oxo-3-hydroxy-4-phosphobutanoate <=> 2-Oxoglutarate + O-Phospho-4-hydroxy-L-threonine | cytosol | 2.6.1.52 | - | -
4HTHRS: 4-Hydroxy-L-threonine synthase | H2O + O-Phospho-4-hydroxy-L-threonine => 4-Hydroxy-L-threonine + Phosphate | cytosol | 4.2.3.1 | WP_013014651.1 | -
4HTHRK: 4-Hydroxy-L-threonine kinase | 4-Hydroxy-L-threonine + ATP => ADP + H+ + O-Phospho-4-hydroxy-L-threonine | cytosol | 2.7.1 | - | -
GDPDPK: GDP diphosphokinase | ATP + GDP => AMP + H+ + Guanosine 3',5'-bis(diphosphate) | cytosol | 2.7.6.5 | WP_013015047.1 | -
PPGPPDP: Guanosine-3',5'-bis(diphosphate) 3'-diphosphatase | H2O + Guanosine 3',5'-bis(diphosphate) => GDP + Diphosphate | cytosol | 3.1.7.2 | WP_013014875.1 | -
GTHOr: Glutathione oxidoreductase | Oxidized glutathione + H+ + NADPH <=> 2 Reduced glutathione + NADP+ | cytosol | 1.8.1.7 | - | -
GTPCI: GTP cyclohydrolase I | GTP + H2O => 2-Amino-4-hydroxy-6-(erythro-1,2,3-trihydroxypropyl)dihydropteridine triphosphate + Formate + H+ | cytosol | 3.5.4.16 | WP_013014561.1 | -
DNTPPA: Dihydroneopterin triphosphate pyrophosphatase | 2-Amino-4-hydroxy-6-(erythro-1,2,3-trihydroxypropyl)dihydropteridine triphosphate + H2O => Dihydroneopterin monophosphate + H+ + Diphosphate | cytosol | 3.6.1.67 | WP_013012365.1 or WP_013013279.1 or WP_015586385.1 | -
DNMPPA: Dihydroneopterin monophosphate dephosphorylase | Dihydroneopterin monophosphate + H2O => Dihydroneopterin + Phosphate | cytosol | 3.6.1.- | WP_015586385.1 | -
DHNPA2r: Dihydroneopterin aldolase reversible | Dihydroneopterin <=> 6-hydroxymethyl dihydropterin + Glycolaldehyde | cytosol | 4.1.2.25 | WP_013013642.1 | -
HPPK2: 6-hydroxymethyl-dihydropterin pyrophosphokinase | 6-hydroxymethyl dihydropterin + ATP => 6-hydroxymethyl-dihydropterin pyrophosphate + AMP + H+ | cytosol | 2.7.6.3 | - | -
GTPCII2: GTP cyclohydrolase II (25drapp) | GTP + 3 H2O => 2,5-Diamino-6-(ribosylamino)-4-(3H)-pyrimidinone 5'-phosphate + Formate + 2 H+ + Diphosphate | cytosol | 3.5.4.25 | WP_013013534.1 | -
DHPPDA2: Diaminohydroxyphosphoribosylaminopryrimidine deaminase (25drapp) | 2,5-Diamino-6-(ribosylamino)-4-(3H)-pyrimidinone 5'-phosphate + H+ + H2O => 5-Amino-6-(5'-phosphoribosylamino)uracil + Ammonium | cytosol | 3.5.4.26 | WP_013014555.1 or WP_015586533.1 | -
APRAUR: 5-amino-6-(5-phosphoribosylamino)uracil reductase | 5-Amino-6-(5'-phosphoribosylamino)uracil + H+ + NADPH => 5-Amino-6-(5'-phosphoribitylamino)uracil + NADP+ | cytosol | 1.1.1.193 | WP_013014555.1 or WP_015586533.1 | -
PMDPHT: Pyrimidine phosphatase | 5-Amino-6-(5'-phosphoribitylamino)uracil + H2O => 4-(1-D-Ribitylamino)-5-aminouracil + Phosphate | cytosol | 3.1.3.- | - | -
GTPDPK: GTP diphosphokinase | ATP + GTP => AMP + Guanosine 3'-diphosphate 5'-triphosphate + H+ | cytosol | 2.7.6.5 | WP_013012452.1 or WP_013015047.1 | -
GDPTPDP: Guanosine 3'-diphosphate 5'-triphosphate 3'-diphosphatase | Guanosine 3'-diphosphate 5'-triphosphate + H2O => GTP + Diphosphate | cytosol | 3.1.7.2 | WP_013014875.1 | -
HMPK1: Hydroxymethylpyrimidine kinase (ATP) | 4-Amino-5-hydroxymethyl-2-methylpyrimidine + ATP => 4-Amino-2-methyl-5-phosphomethylpyrimidine + ADP + H+ | cytosol | 2.7.1.49 | WP_013014299.1 or WP_013014756.1 | -
ICHORS: Isochorismate synthase | Chorismate <=> Isochorismate | cytosol | 5.4.4.2 | - | -
LIPOCT: Lipoyl(octanoyl) transferase | H+ + Octanoyl-ACP (n-C8:0ACP) => Acyl carrier protein + Octanoate (protein bound) | cytosol | - | WP_013014032.1 | -
MOHMT: 3-methyl-2-oxobutanoate hydroxymethyltransferase | 3-Methyl-2-oxobutanoate + H2O + 5,10-Methylenetetrahydrofolate => 2-Dehydropantoate + 5,6,7,8-Tetrahydrofolate | cytosol | 2.1.2.11 | - | -
DPR: 2-dehydropantoate 2-reductase | 2-Dehydropantoate + H+ + NADPH => NADP+ + (R)-Pantoate | cytosol | 1.1.1.169 | WP_013014163.1 | -
NADDP: NAD diphosphatase | H2O + NAD+ => AMP + 2 H+ + NMN | cytosol | 3.6.1.9 | WP_013013933.1 | -
NMNAT: Nicotinamide-nucleotide adenylyltransferase | ATP + H+ + NMN => NAD+ + Diphosphate | cytosol | 2.7.7.18 | WP_013015089.1 | -
NADS1: NAD synthase (nh3) | ATP + Deamino-NAD+ + Ammonium => AMP + H+ + NAD+ + Diphosphate | cytosol | 6.3.1.5 | - | -
SUCBZS: O-succinylbenzoate-CoA synthase | 2-Succinyl-6-hydroxy-2,4-cyclohexadiene-1-carboxylate => H2O + O-Succinylbenzoate | cytosol | 4.2.1.113 | WP_013014003.1 | -
SUCBZL: O-succinylbenzoate-CoA ligase | ATP + CoA + O-Succinylbenzoate => AMP + Diphosphate + O-Succinylbenzoyl-CoA | cytosol | 6.2.1.26 | WP_013013935.1 | -
DHNCOAS: 1,4-dihydroxy-2-napthoyl-CoA synthase | H+ + O-Succinylbenzoyl-CoA => 1,4-dihydroxy-2-napthoyl-CoA + H2O | cytosol | - | - | -
DHNCOAT: 1,4-dihydroxy-2-napthoyl-CoA thioesterase | 1,4-dihydroxy-2-napthoyl-CoA + H2O => CoA + 1,4-Dihydroxy-2-naphthoate + H+ | cytosol | - | WP_013013843.1 | -
CPPPGO: Coproporphyrinogen oxidase (O2 required) | Coproporphyrinogen III + 2 H+ + O2 => 2 CO2 + 2 H2O + Protoporphyrinogen IX | cytosol | 1.3.3.3 | WP_013013979.1 | -
PPPGO: Protoporphyrinogen oxidase (aerobic) | 1.5 O2 + Protoporphyrinogen IX => 3 H2O + Protoporphyrin | cytosol | 1.3.3.4 | WP_013012428.1 or WP_013013687.1 | -
CPPPGO2: Oxygen Independent coproporphyrinogen-III oxidase | 2 S-Adenosyl-L-methionine + Coproporphyrinogen III => 2 CO2 + 2 5'-Deoxyadenosine + 2 L-Methionine + Protoporphyrinogen IX | cytosol | 1.3.99.22 | WP_013013979.1 | -
G1SAT: Glutamate-1-semialdehyde aminotransferase | L-Glutamate 1-semialdehyde <=> 5-Amino-4-oxopentanoate | cytosol | 5.4.3.8 | WP_013012456.1 or WP_013013677.1 | -
PPBNGS: Porphobilinogen synthase | 2 5-Amino-4-oxopentanoate => H+ + 2 H2O + Porphobilinogen | cytosol | 4.2.1.24 | WP_013013681.1 | -
HMBS: Hydroxymethylbilane synthase | H2O + 4 Porphobilinogen => Hydroxymethylbilane + 4 Ammonium | cytosol | 4.3.1.8 | WP_013013012.1 or WP_013013679.1 | -
UPP3S: Uroporphyrinogen-III synthase | Hydroxymethylbilane => H2O + Uroporphyrinogen III | cytosol | 4.2.1.75 | WP_013013680.1 | -
UPP3MT: Uroporphyrinogen methyltransferase | 2 S-Adenosyl-L-methionine + Uroporphyrinogen III => 2 S-Adenosyl-L-homocysteine + Dihydrosirohydrochlorin + H+ | cytosol | 2.1.1.107 | WP_013013137.1 or WP_013013680.1 | -
SHCHD2: Sirohydrochlorin dehydrogenase (NAD) | Dihydrosirohydrochlorin + NAD+ => H+ + NADH + Sirohydrochlorin | cytosol | 1.3.1.76 | WP_013013137.1 or WP_013013138.1 | -
UPPDC1: Uroporphyrinogen decarboxylase (uroporphyrinogen III) | 4 H+ + Uroporphyrinogen III => 4 CO2 + Coproporphyrinogen III | cytosol | 4.1.1.37 | WP_013013684.1 | -
GLUTRR: Glutamyl-tRNA reductase | L-Glutamyl-tRNA(Glu) + H+ + NADPH => L-Glutamate 1-semialdehyde + NADP+ + TRNA (Glu) | cytosol | 1.2.1.70 | WP_015586573.1 | -
GLUTRS: Glutamyl-tRNA synthetase | ATP + L-Glutamate + TRNA (Glu) => AMP + L-Glutamyl-tRNA(Glu) + Diphosphate | cytosol | 6.1.1.24 | WP_013014827.1 | -

Genes: WP_013014651.1, WP_013015192.1, WP_013013915.1, WP_013014298.1, WP_013014555.1, WP_015586533.1, WP_013014000.1, WP_013015064.1, WP_013014766.1, WP_013012750.1, WP_013014585.1, WP_036199943.1, WP_013013979.1, WP_013013534.1, WP_013014111.1, WP_013014880.1, WP_013013843.1, WP_013013642.1, WP_013012312.1, WP_013012688.1, WP_013012410.1, WP_013014337.1, WP_015586385.1, WP_013012365.1, WP_013013279.1, WP_013013847.1, WP_013014163.1, WP_013014047.1, WP_013012318.1, WP_013013229.1, WP_013012481.1, WP_013013280.1, WP_013014363.1, WP_013012456.1, WP_013013677.1, WP_013015047.1, WP_013014875.1, WP_015586573.1, WP_013014827.1, WP_013013093.1, WP_015586313.1, WP_013014561.1, WP_013012452.1, WP_013012994.1, WP_013013012.1, WP_013013679.1, WP_013014299.1, WP_013014756.1, WP_013013857.1, WP_013014562.1, WP_013012693.1, WP_013014032.1, WP_013014033.1, WP_013014502.1, WP_036198666.1, WP_013012749.1, WP_013012505.1, WP_013013933.1, WP_013015089.1, WP_013012774.1, WP_013014292.1, WP_013015133.1, WP_013013826.1, WP_013012472.1, WP_013014301.1, WP_013014613.1, WP_013013681.1, WP_013014300.1, WP_013012428.1, WP_013013687.1, WP_013013653.1, WP_013013537.1, WP_013013535.1, WP_013013137.1, WP_013013138.1, WP_013013935.1, WP_013014003.1, WP_013014296.1, WP_013014294.1, WP_013013680.1, WP_013013684.1